Fatty acid biosynthesis - Drosophila erecta
KEGG pathway der00061
Organism: Drosophila erecta (Eukaryotes > Animals > Insects > Diptera)
The steps and any description are KEGG's general ones. This genome's genes are matched to them by orthology.
Class: Metabolism > Lipid metabolism

Fatty acid biosynthesis, elongation (module M00083, complete in this genome):
Step 1: Acetyl-[acyl-carrier protein] + Malonyl-[acyl-carrier protein] => Acetoacetyl-[acp]. Acetyl-[acyl-carrier protein] + Malonyl-[acyl-carrier protein] <=> Acetoacetyl-[acp] + CO2 + Acyl-carrier protein (R04355, EC 2.3.1.179, 2.3.1.85). Catalysed by fatty acid synthase, animal type: FASN2 (6542433), FASN1 (6541559), FASN3 (6543504); 3-oxoacyl-[acyl-carrier-protein] synthase II: 6552782.
Step 2: Acetoacetyl-[acp] <=> (3R)-3-Hydroxybutanoyl-[acyl-carrier protein]. (3R)-3-Hydroxybutanoyl-[acyl-carrier protein] + NADP+ <=> Acetoacetyl-[acp] + NADPH + H+ (R04533, EC 2.3.1.85). Catalysed by fatty acid synthase, animal type: FASN2, FASN1, FASN3.
Step 3: (3R)-3-Hydroxybutanoyl-[acyl-carrier protein] <=> But-2-enoyl-[acyl-carrier protein]. (3R)-3-Hydroxybutanoyl-[acyl-carrier protein] <=> But-2-enoyl-[acyl-carrier protein] + H2O (R04428, EC 2.3.1.85). Catalysed by fatty acid synthase, animal type: FASN2, FASN1, FASN3.
Step 4: But-2-enoyl-[acyl-carrier protein] <=> Butyryl-[acp]. Butyryl-[acp] + NADP+ <=> But-2-enoyl-[acyl-carrier protein] + NADPH + H+ (R04430, EC 2.3.1.85, 1.3.1.-). Catalysed by fatty acid synthase, animal type: FASN2, FASN1, FASN3; mitochondrial enoyl-[acyl-carrier protein] reductase / trans-2-enoyl-CoA reductase: 6549270.
Step 5: Butyryl-[acp] + Malonyl-[acyl-carrier protein] => 3-Oxohexanoyl-[acp]. Butyryl-[acp] + Malonyl-[acyl-carrier protein] <=> 3-Oxohexanoyl-[acp] + CO2 + Acyl-carrier protein (R04952, EC 2.3.1.179, 2.3.1.85). Catalysed by fatty acid synthase, animal type: FASN2, FASN1, FASN3; 3-oxoacyl-[acyl-carrier-protein] synthase II: 6552782.
Step 6: 3-Oxohexanoyl-[acp] <=> (3R)-3-Hydroxyhexanoyl-[acyl-carrier protein]. (3R)-3-Hydroxyhexanoyl-[acyl-carrier protein] + NADP+ <=> 3-Oxohexanoyl-[acp] + NADPH + H+ (R04953, EC 2.3.1.85). Catalysed by fatty acid synthase, animal type: FASN2, FASN1, FASN3.
Step 7: (3R)-3-Hydroxyhexanoyl-[acyl-carrier protein] <=> trans-Hex-2-enoyl-[acp]. (3R)-3-Hydroxyhexanoyl-[acyl-carrier protein] <=> trans-Hex-2-enoyl-[acp] + H2O (R04954, EC 2.3.1.85). Catalysed by fatty acid synthase, animal type: FASN2, FASN1, FASN3.
Step 8: trans-Hex-2-enoyl-[acp] <=> Hexanoyl-[acp]. Hexanoyl-[acp] + NADP+ <=> trans-Hex-2-enoyl-[acp] + NADPH + H+ (R04956, EC 2.3.1.85, 1.3.1.-). Catalysed by fatty acid synthase, animal type: FASN2, FASN1, FASN3; mitochondrial enoyl-[acyl-carrier protein] reductase / trans-2-enoyl-CoA reductase: 6549270.
Step 9: Hexanoyl-[acp] + Malonyl-[acyl-carrier protein] => 3-Oxooctanoyl-[acp]. Hexanoyl-[acp] + Malonyl-[acyl-carrier protein] <=> 3-Oxooctanoyl-[acp] + CO2 + Acyl-carrier protein (R04957, EC 2.3.1.179, 2.3.1.85). Catalysed by fatty acid synthase, animal type: FASN2, FASN1, FASN3; 3-oxoacyl-[acyl-carrier-protein] synthase II: 6552782.
Step 10: 3-Oxooctanoyl-[acp] <=> (3R)-3-Hydroxyoctanoyl-[acyl-carrier protein]. (3R)-3-Hydroxyoctanoyl-[acyl-carrier protein] + NADP+ <=> 3-Oxooctanoyl-[acp] + NADPH + H+ (R04536, EC 2.3.1.85). Catalysed by fatty acid synthase, animal type: FASN2, FASN1, FASN3.
Step 11: (3R)-3-Hydroxyoctanoyl-[acyl-carrier protein] <=> trans-Oct-2-enoyl-[acp]. (3R)-3-Hydroxyoctanoyl-[acyl-carrier protein] <=> trans-Oct-2-enoyl-[acp] + H2O (R04537, EC 2.3.1.85). Catalysed by fatty acid synthase, animal type: FASN2, FASN1, FASN3.
Step 12: trans-Oct-2-enoyl-[acp] <=> Octanoyl-[acp]. Octanoyl-[acp] + NADP+ <=> trans-Oct-2-enoyl-[acp] + NADPH + H+ (R04959, EC 2.3.1.85, 1.3.1.-). Catalysed by fatty acid synthase, animal type: FASN2, FASN1, FASN3; mitochondrial enoyl-[acyl-carrier protein] reductase / trans-2-enoyl-CoA reductase: 6549270.
Step 13: Octanoyl-[acp] + Malonyl-[acyl-carrier protein] => 3-Oxodecanoyl-[acp]. Octanoyl-[acp] + Malonyl-[acyl-carrier protein] <=> 3-Oxodecanoyl-[acp] + CO2 + Acyl-carrier protein (R04960, EC 2.3.1.179, 2.3.1.85). Catalysed by fatty acid synthase, animal type: FASN2, FASN1, FASN3; 3-oxoacyl-[acyl-carrier-protein] synthase II: 6552782.
Step 14: 3-Oxodecanoyl-[acp] <=> (3R)-3-Hydroxydecanoyl-[acyl-carrier protein]. (3R)-3-Hydroxydecanoyl-[acyl-carrier protein] + NADP+ <=> 3-Oxodecanoyl-[acp] + NADPH (R04534, EC 2.3.1.85). Catalysed by fatty acid synthase, animal type: FASN2, FASN1, FASN3.
Step 15: (3R)-3-Hydroxydecanoyl-[acyl-carrier protein] <=> trans-Dec-2-enoyl-[acp]. (3R)-3-Hydroxydecanoyl-[acyl-carrier protein] <=> trans-Dec-2-enoyl-[acp] + H2O (R04535, EC 2.3.1.85). Catalysed by fatty acid synthase, animal type: FASN2, FASN1, FASN3.
Step 16: trans-Dec-2-enoyl-[acp] <=> Decanoyl-[acp]. Decanoyl-[acp] + NADP+ <=> trans-Dec-2-enoyl-[acp] + NADPH + H+ (R04962, EC 2.3.1.85, 1.3.1.-). Catalysed by fatty acid synthase, animal type: FASN2, FASN1, FASN3; mitochondrial enoyl-[acyl-carrier protein] reductase / trans-2-enoyl-CoA reductase: 6549270.
Step 17: Decanoyl-[acp] + Malonyl-[acyl-carrier protein] => 3-Oxododecanoyl-[acp]. Decanoyl-[acp] + Malonyl-[acyl-carrier protein] <=> 3-Oxododecanoyl-[acp] + CO2 + Acyl-carrier protein (R04963, EC 2.3.1.179, 2.3.1.85). Catalysed by fatty acid synthase, animal type: FASN2, FASN1, FASN3; 3-oxoacyl-[acyl-carrier-protein] synthase II: 6552782.
Step 18: 3-Oxododecanoyl-[acp] <=> (3R)-3-Hydroxydodecanoyl-[acyl-carrier protein]. (3R)-3-Hydroxydodecanoyl-[acyl-carrier protein] + NADP+ <=> 3-Oxododecanoyl-[acp] + NADPH + H+ (R04964, EC 2.3.1.85). Catalysed by fatty acid synthase, animal type: FASN2, FASN1, FASN3.
Step 19: (3R)-3-Hydroxydodecanoyl-[acyl-carrier protein] <=> trans-Dodec-2-enoyl-[acp]. (3R)-3-Hydroxydodecanoyl-[acyl-carrier protein] <=> trans-Dodec-2-enoyl-[acp] + H2O (R04965, EC 2.3.1.85). Catalysed by fatty acid synthase, animal type: FASN2, FASN1, FASN3.
Step 20: trans-Dodec-2-enoyl-[acp] <=> Dodecanoyl-[acyl-carrier protein]. Dodecanoyl-[acyl-carrier protein] + NADP+ <=> trans-Dodec-2-enoyl-[acp] + NADPH + H+ (R04725, EC 2.3.1.85, 1.3.1.-). Catalysed by fatty acid synthase, animal type: FASN2, FASN1, FASN3; mitochondrial enoyl-[acyl-carrier protein] reductase / trans-2-enoyl-CoA reductase: 6549270.
Step 21: Dodecanoyl-[acyl-carrier protein] + Malonyl-[acyl-carrier protein] => 3-Oxotetradecanoyl-[acp]. Dodecanoyl-[acyl-carrier protein] + Malonyl-[acyl-carrier protein] <=> 3-Oxotetradecanoyl-[acp] + CO2 + Acyl-carrier protein (R04726, EC 2.3.1.179, 2.3.1.85). Catalysed by fatty acid synthase, animal type: FASN2, FASN1, FASN3; 3-oxoacyl-[acyl-carrier-protein] synthase II: 6552782.
Step 22: 3-Oxotetradecanoyl-[acp] <=> (3R)-3-Hydroxytetradecanoyl-[acyl-carrier protein]. (3R)-3-Hydroxytetradecanoyl-[acyl-carrier protein] + NADP+ <=> 3-Oxotetradecanoyl-[acp] + NADPH + H+ (R04566, EC 2.3.1.85). Catalysed by fatty acid synthase, animal type: FASN2, FASN1, FASN3.
Step 23: (3R)-3-Hydroxytetradecanoyl-[acyl-carrier protein] <=> trans-Tetradec-2-enoyl-[acp]. (3R)-3-Hydroxytetradecanoyl-[acyl-carrier protein] <=> trans-Tetradec-2-enoyl-[acp] + H2O (R04568, EC 2.3.1.85). Catalysed by fatty acid synthase, animal type: FASN2, FASN1, FASN3.
Step 24: trans-Tetradec-2-enoyl-[acp] <=> Tetradecanoyl-[acp]. Tetradecanoyl-[acp] + NADP+ <=> trans-Tetradec-2-enoyl-[acp] + NADPH + H+ (R04967, EC 2.3.1.85, 1.3.1.-). Catalysed by fatty acid synthase, animal type: FASN2, FASN1, FASN3; mitochondrial enoyl-[acyl-carrier protein] reductase / trans-2-enoyl-CoA reductase: 6549270.
Step 25: Tetradecanoyl-[acp] + Malonyl-[acyl-carrier protein] => 3-Oxohexadecanoyl-[acp]. Tetradecanoyl-[acp] + Malonyl-[acyl-carrier protein] <=> 3-Oxohexadecanoyl-[acp] + CO2 + Acyl-carrier protein (R04968, EC 2.3.1.179, 2.3.1.85). Catalysed by fatty acid synthase, animal type: FASN2, FASN1, FASN3; 3-oxoacyl-[acyl-carrier-protein] synthase II: 6552782.
Step 26: 3-Oxohexadecanoyl-[acp] <=> (3R)-3-Hydroxypalmitoyl-[acyl-carrier protein]. (3R)-3-Hydroxypalmitoyl-[acyl-carrier protein] + NADP+ <=> 3-Oxohexadecanoyl-[acp] + NADPH + H+ (R04543, EC 2.3.1.85). Catalysed by fatty acid synthase, animal type: FASN2, FASN1, FASN3.
Step 27: (3R)-3-Hydroxypalmitoyl-[acyl-carrier protein] <=> trans-Hexadec-2-enoyl-[acp]. (3R)-3-Hydroxypalmitoyl-[acyl-carrier protein] <=> trans-Hexadec-2-enoyl-[acp] + H2O (R04544, EC 2.3.1.85). Catalysed by fatty acid synthase, animal type: FASN2, FASN1, FASN3.
Step 28: trans-Hexadec-2-enoyl-[acp] <=> Hexadecanoyl-[acp]. Hexadecanoyl-[acp] + NADP+ <=> trans-Hexadec-2-enoyl-[acp] + NADPH + H+ (R04970, EC 2.3.1.85, 1.3.1.-). Catalysed by fatty acid synthase, animal type: FASN2, FASN1, FASN3; mitochondrial enoyl-[acyl-carrier protein] reductase / trans-2-enoyl-CoA reductase: 6549270.

Fatty acid biosynthesis, initiation (module M00082, complete in this genome):
Step 1: Acetyl-CoA <=> Malonyl-CoA. ATP + Acetyl-CoA + HCO3- <=> ADP + Orthophosphate + Malonyl-CoA (R00742, EC 6.4.1.2). Catalysed by acetyl-CoA carboxylase / biotin carboxylase 1: ACC (6542801).
Step 2: Malonyl-CoA => Malonyl-[acyl-carrier protein]. Malonyl-CoA + Acyl-carrier protein <=> CoA + Malonyl-[acyl-carrier protein] (R01626, EC 2.3.1.39, 2.3.1.85). Catalysed by [acyl-carrier-protein] S-malonyltransferase: beg (6543903); fatty acid synthase, animal type: FASN2, FASN1, FASN3.
Step 3: From the substrate of step 1: Acetyl-CoA => Acetyl-[acyl-carrier protein]. Acetyl-CoA + Acyl-carrier protein <=> CoA + Acetyl-[acyl-carrier protein] (R01624, EC 2.3.1.85). Catalysed by fatty acid synthase, animal type: FASN2, FASN1, FASN3.
Step 4: Acetyl-[acyl-carrier protein] + Malonyl-[acyl-carrier protein] => Acetoacetyl-[acp]. Reaction R04355 (FASN2, FASN1, FASN3, 6552782), as in step 1 of module M00083.

Further reactions:
- Hexadecanoic acid => Palmitoyl-CoA. ATP + Hexadecanoic acid + CoA <=> AMP + Palmitoyl-CoA + Diphosphate (R01280, EC 6.2.1.3). Catalysed by long-chain-fatty-acid---CoA ligase: 6545089, Acsl (6542984); long-chain-fatty-acid---CoA ligase: bgm (6543450), 6543279.
- Acyl-[acyl-carrier protein] + Malonyl-[acyl-carrier protein] => 3-Oxoacyl-[acyl-carrier protein]. Acyl-[acyl-carrier protein] + Malonyl-[acyl-carrier protein] <=> 3-Oxoacyl-[acyl-carrier protein] + CO2 + Acyl-carrier protein (R02768, EC 2.3.1.179). Catalysed by 3-oxoacyl-[acyl-carrier-protein] synthase II: 6552782.
- trans-2,3-Dehydroacyl-[acyl-carrier protein] <=> Acyl-[acyl-carrier protein]. Acyl-[acyl-carrier protein] + NADP+ <=> trans-2,3-Dehydroacyl-[acyl-carrier protein] + NADPH + H+ (R01404, EC 1.3.1.-). Catalysed by fatty acid synthase, animal type: FASN2, FASN1, FASN3; mitochondrial enoyl-[acyl-carrier protein] reductase / trans-2-enoyl-CoA reductase: 6549270.
- Hexadecanoyl-[acp] + Malonyl-[acyl-carrier protein] => 3-Oxostearoyl-[acp]. Hexadecanoyl-[acp] + Malonyl-[acyl-carrier protein] <=> 3-Oxostearoyl-[acp] + Acyl-carrier protein + CO2 (R07762, EC 2.3.1.179). Catalysed by 3-oxoacyl-[acyl-carrier-protein] synthase II: 6552782.
- Tetradecanoyl-[acp] => Tetradecanoic acid. Tetradecanoyl-[acp] + H2O <=> Acyl-carrier protein + Tetradecanoic acid (R08159, EC 3.1.2.14). Catalysed by fatty acid synthase, animal type: FASN2, FASN1, FASN3.
- Hexadecanoyl-[acp] => Hexadecanoic acid. Hexadecanoyl-[acp] + H2O <=> Acyl-carrier protein + Hexadecanoic acid (R01706, EC 2.3.1.85). Catalysed by fatty acid synthase, animal type: FASN2, FASN1, FASN3.
- Malonyl-CoA + Acetyl-CoA => Long-chain fatty acid. Acetyl-CoA + n Malonyl-CoA + 2n NADPH + 2n H+ <=> Long-chain fatty acid + n CO2 + 2n NADP+ + (n+1) CoA + n H2O (R05188, EC 2.3.1.85). Catalysed by fatty acid synthase, animal type: FASN2, FASN1, FASN3.
- Long-chain fatty acid => Long-chain acyl-CoA. ATP + Long-chain fatty acid + CoA <=> AMP + Diphosphate + Long-chain acyl-CoA (R00390, EC 6.2.1.3). Catalysed by long-chain-fatty-acid---CoA ligase: 6545089, Acsl; long-chain-fatty-acid---CoA ligase: bgm, 6543279.
- Malonate => Malonyl-CoA. ATP + Malonate + CoA <=> AMP + Diphosphate + Malonyl-CoA (R12300, EC 6.2.1.76, 6.2.1.-). Catalysed by malonyl-CoA/methylmalonyl-CoA synthetase: Acsf3 (6551437).

Other genes on the map:
- ND-ACP (6545726): acyl carrier protein, mitochondrial isoform X3 [K03955]
- 6550324: estradiol 17-beta-dehydrogenase 8 [K13370; EC 1.1.1.62, 1.1.1.239]

Modules complete in this genome:
- beta-Oxidation, acyl-CoA synthesis (M00086)
- Fatty acid biosynthesis, initiation (M00082)
- Fatty acid biosynthesis, elongation (M00083)
